# Lipid metabolism > fatty acid metabolism > fatty acid degradation > glyoxylate cycle > acetate-malate shunt > peroxisomal acetyl-CoA synthetase (ACN/BZU)

Organism: Glycine max
Source: MapMan bin assignment (MapMan store resource 533)

Genes assigned to this bin (3):
- LOC100777882 (acetate/butyrate--CoA ligase AAE7, peroxisomal)
- LOC100808187 (acetate/butyrate--CoA ligase AAE7, peroxisomal)
- LOC100811706 (acetate/butyrate--CoA ligase AAE7, peroxisomal)

Identifier: 5.1.9.6.6.1
Parent bin: Lipid metabolism > fatty acid metabolism > fatty acid degradation > glyoxylate cycle > acetate-malate shunt
